Organism: Streptococcus massiliensis. Proteins placed by automatic annotation (unreviewed entries).

Sub-pathway: 2-amino-4-hydroxy-6-hydroxymethyl-7,8-dihydropteridine diphosphate from 7,8-dihydroneopterin triphosphate
Step 4 of 4: 2-amino-4-hydroxy-6-hydroxymethyldihydropteridine diphosphokinase (EC 2.7.6.3); dihydroneopterin aldolase (EC 4.1.2.25). Genes: sulD (NCTC13765_00903, A0A380KWV7)
  6-hydroxymethyl-7,8-dihydropterin + ATP = (7,8-dihydropterin-6-yl)methyl diphosphate + AMP + H(+) [RHEA:11412]
  7,8-dihydroneopterin = 6-hydroxymethyl-7,8-dihydropterin + glycolaldehyde [RHEA:10540]

Sub-pathway: 7,8-dihydrofolate from 2-amino-4-hydroxy-6-hydroxymethyl-7,8-dihydropteridine diphosphate and 4-aminobenzoate
Step 1 of 2: dihydropteroate synthase (EC 2.5.1.15). Genes: folP (NCTC13765_00900, A0A380L143)
  (7,8-dihydropterin-6-yl)methyl diphosphate + 4-aminobenzoate = 7,8-dihydropteroate + diphosphate [RHEA:19949]

Sub-pathway: 5,6,7,8-tetrahydrofolate from 7,8-dihydrofolate
Step 1 of 1: dihydrofolate reductase (EC 1.5.1.3). Genes: folA (NCTC13765_00555, A0A380KXV2)
  (6S)-5,6,7,8-tetrahydrofolate + NADP(+) = 7,8-dihydrofolate + NADPH + H(+) [RHEA:15009]

Pathway: tetrahydrofolate biosynthesis (cofactor biosynthesis) in Streptococcus massiliensis.
